Pathway: Vancomycin resistance - Brevundimonas bullata
KEGG pathway bbul01502
Organism: Brevundimonas bullata (Prokaryotes > Bacteria > Alphaproteobacteria > Brevundimonas)
Genes are placed on KEGG's reference pathway by orthology. The organism may not use every step.
Class: Human Diseases > Drug resistance: antimicrobial

Vancomycin (VCM) is a glycopeptide antibiotic agent that inhibits the synthesis of peptidolgycan in the production of bacterial cell walls. It is active in most Gram-positive bacteria and acts by binding to the D-Ala-D-Ala C-terminus of pentapeptide, thus blocking the addition of subunits to the peptidoglycan backbone. The resistance to VCM was first described among enterococci in the late 1980s in Europe. Subsequently, vancomycin-resistant enteococci (VRE) have been observed in many countries. The genes encoding resistance are carried on plasmids that can tranfer themselves from cell to cell and on tranponsons that can jump from plamids to the chromosome. Up to now, at least six resistance operon types are characterized, namely VanA, VanB, VanC, VanD, VanE and VanG. The VanA and VanB operons are detected on plasmids or in the chromosome, whereas the rest are found in the chromosome. In addition, Streptomyces, which is non-pathogenic, non-glycopeptide-producing actinomycete, also shows high-level resistance to VCM. In Streptomyces, novel genes (vanK and vanJ) are characterized with no counterparts found in the resistance clusters of pathogenic bacteria. The expression of vancomycin resistance pathway is induced by the VanS-VanR two component system, and D-Ala-D-Lac or D-Ala-D-Ser dipsipeptides are formed in place of D-Ala-D-Ala dipeptide. Thus, VCM cannot bind to pentadepsipeptide[D-Lac] or pentadepsipeptide[D-Ser]. The D-Ala-D-Lac variation shows high levels of resistance to VCM, especially in VanA type, wheras the D-Ala-D-Ser variation shows low levels of resistance. The modified pepidoglycan can interact with cross-linking enzymes (PBPs), thus cell wall is successfully formed.

Genes
* U0030_11335: D-alanine--D-alanine ligase [K01921; EC 6.3.2.4]
* alr (U0030_08770): (GenBank) alanine racemase [K01775; EC 5.1.1.1]
* murF (U0030_11425): (GenBank) UDP-N-acetylmuramoyl-tripeptide--D-alanyl-D-alanine ligase [K01929; EC 6.3.2.10]
* mraY (U0030_11420): (GenBank) phospho-N-acetylmuramoyl-pentapeptide-transferase [K01000; EC 2.7.8.13]
* murG (U0030_11405): (GenBank) undecaprenyldiphospho-muramoylpentapeptide beta-N-acetylglucosaminyltransferase [K02563; EC 2.4.1.227]
* U0030_08475: D-alanyl-D-alanine carboxypeptidase family protein [K07260; EC 3.4.17.14]
